Heme A biosynthesis in Sphingomonas rubra

Class: Porphyrin-containing compound metabolism. Proteins placed by automatic annotation (unreviewed entries).

Sub-pathway: heme A from heme O
Step 1 of 1: heme a synthase (EC 1.17.99.9). Genes: ctaA (SAMN04488241_101101, A0A1I5PLV0)
  Fe(II)-heme o + 2 A + H2O = Fe(II)-heme a + 2 AH2 [RHEA:63388]
